Organism: Methanocorpusculum labreanum Z, genome GCF_000015765.1 (Euryarchaeota); 1 of 3 orthologous groups of one pathway present.

- ThrC, Threonine synthase (COG0498; EC 4.2.3.1): MLAB_RS02650 (WP_011832878.1, 412 aa), MLAB_RS07525 (WP_011833789.1, 399 aa)
Not found in this genome: ThrB (COG0083), SrkA (COG2334)

Pathway or system: Threonine biosynthesis.
